Organism: Actibacterium naphthalenivorans. Proteins placed by automatic annotation (unreviewed entries).

Member: molybdopterin synthase (EC 2.8.1.12). Genes: GGR17_002542 (A0A840CCZ2)
  2 [molybdopterin-synthase sulfur-carrier protein]-C-terminal-Gly-aminoethanethioate + cyclic pyranopterin phosphate + H2O = molybdopterin + 2 [molybdopterin-synthase sulfur-carrier protein]-C-terminal Gly-Gly + 2 H(+) [RHEA:26333]
Member: molybdopterin molybdotransferase (EC 2.10.1.1). Genes: GGR17_003363 (A0A840CJ70)
  adenylyl-molybdopterin + molybdate = Mo-molybdopterin + AMP + H(+) [RHEA:35047]
Member: GTP 3',8-cyclase (EC 4.1.99.22). Genes: moaA (GGR17_000199, A0A840CA25)
  GTP + AH2 + S-adenosyl-L-methionine = (8S)-3',8-cyclo-7,8-dihydroguanosine 5'-triphosphate + 5'-deoxyadenosine + L-methionine + A + H(+) [RHEA:49576]
Member: cyclic pyranopterin monophosphate synthase (EC 4.6.1.17). Genes: moaC (GGR17_003364, A0A840CK25)
  (8S)-3',8-cyclo-7,8-dihydroguanosine 5'-triphosphate = cyclic pyranopterin phosphate + diphosphate [RHEA:49580]
Other members. Genes: GGR17_002528 (A0A840CHI9)

Pathway: molybdopterin biosynthesis (cofactor biosynthesis) in Actibacterium naphthalenivorans.
